Gut microbiome atlas model msp_1232: Pentose phosphate pathway
Organism: unclassified RF39 Mollicutes (metagenomic species pangenome msp_1232)
11 reactions.
The model file names no subsystems; reactions are grouped by the subsystem or pathway that their identifiers have in BiGG, VMH, KEGG or MetaCyc, so a group may be only a fragment of its pathway.

1. ATP:D-ribose 5-phosphotransferase (rxn00772), EC 2.7.1.15
   ATP + D-Ribose -> ADP + ribose-5-phosphate  (cytosol)

2. ATP:D-ribose-5-phosphate pyrophosphotransferase (rxn00770), EC 2.7.6.1
   ATP + ribose-5-phosphate -> AMP + PRPP  (cytosol)

3. D-Ribose-5-phosphate ketol-isomerase (rxn00777), EC 5.3.1.6
   ribose-5-phosphate <-> D-Ribulose5-phosphate  (cytosol)

4. D-Ribulose-5-phosphate 3-epimerase (rxn01116), EC 5.1.3.1
   D-Ribulose5-phosphate <-> D-Xylulose5-phosphate  (cytosol)

5. D-Xylulose 5-phosphate D-glyceraldehyde-3-phosphate-lyase (rxn01187), EC 4.1.2.9
   Phosphate + H+ + D-Xylulose5-phosphate -> H2O + Glyceraldehyde3-phosphate + Acetylphosphate  (cytosol)

6. Sedoheptulose-7-phosphate:D-glyceraldehyde-3-phosphate (rxn01200), EC 2.2.1.1
   Glyceraldehyde3-phosphate + Sedoheptulose7-phosphate -> ribose-5-phosphate + D-Xylulose5-phosphate  (cytosol)

7. D-Ribose 1,5-phosphomutase (rxn00778), EC 5.4.2.2, 5.4.2.7
   Ribose 1-phosphate <-> ribose-5-phosphate  (cytosol)

8. 6-Phospho-D-glucono-1,5-lactone lactonohydrolase (rxn01476), EC 3.1.1.31
   H2O + 6-phospho-D-glucono-1-5-lactone -> H+ + 6-Phospho-D-gluconate  (cytosol)

9. 2-Deoxy-D-ribose 1-phosphate 1,5-phosphomutase (rxn01986), EC 5.4.2.7
   deoxyribose-1-phosphate <-> deoxyribose-5-phosphate  (cytosol)

10. Deoxyribokinase (rxn01987), EC 2.7.1.15
   ADP + deoxyribose-5-phosphate <-> ATP + Thyminose  (cytosol)

11. glycerate kinase (rxn08647), EC 2.7.1.31
   ATP + Glycerate -> ADP + 2-Phospho-D-glycerate  (cytosol)